A KEGG organism pathway
Organism: Thermus thermophilus HB27 (Prokaryotes > Bacteria > Deinococcota > Thermus)
Projected from a reference pathway through KEGG orthologs, so not all of it need apply to this organism.

Reactions:
- Taurine => 5-L-Glutamyl-taurine. (5-L-Glutamyl)-peptide + Taurine <=> Peptide + 5-L-Glutamyl-taurine (R01687, EC 2.3.2.2). Catalysed by gamma-glutamyltranspeptidase / glutathione hydrolase: TT_C0403.
- L-Alanine <=> Pyruvate. L-Alanine + NAD+ + H2O <=> Pyruvate + Ammonia + NADH + H+ (R00396, EC 1.4.1.1). Catalysed by alanine dehydrogenase: TT_C1082, TT_C1770.

Name of this pathway: Taurine and hypotaurine metabolism - Thermus thermophilus HB27
KEGG pathway tth00430
Class: Metabolism > Metabolism of other amino acids
